Synthesis, secretion, and inactivation of Glucose-dependent Insulinotropic Polypeptide (GIP)

Organism: Bos taurus
Source: Reactome R-BTA-400511; GO: peptide hormone processing (GO:0016486)

Inferred computationally, by protein orthology, from the curated human pathway; names of forms and residue numbers follow that pathway's proteins.

PMID: 17498508, 17263764, 19074620

Part of: Incretin synthesis, secretion, and inactivation

Steps, following the curated links (steps without a link are placed after those that make their inputs):

Step 1. Glucose-dependent Insulinotropic Polypeptide is secreted from intestinal K cells
Reaction: GIP(52-93) [secretory granule lumen] → GIP(52-93) [extracellular region]
Activated by: GPR119:monoacylglycerol [plasma membrane] | FFAR1:FFAR1 ligands [plasma membrane]
Where:
  GPR119:monoacylglycerol = complex of G5E5H9, Ligands of GPR119
  Ligands of GPR119 = any of 1-acyl LPC, oleoyl ethanolamide
  1-acyl LPC = 1-O-acyl-sn-glycero-3-phosphocholine(1+)
  FFAR1:FFAR1 ligands = complex of G3MZT6, FFAR1 ligands
  FFAR1 ligands = any of PALM, pentadecanoate, OLEA, DDCX
  PALM = hexadecanoate
  OLEA = oleate
  DDCX = dodecanoate
PMID: 18519800, 16219666, 18202141
Next: step 3, step 2

Step 2. DPP4(39-766) hydrolyzes Glucose-dependent Insulinotropic Polypeptide (GIP)
Reaction: GIP(52-93) → GIP(54-93)
Location: extracellular region
Catalysed by: DPP4(39-766), serine-type endopeptidase activity (EC 3.4.21.-)
PMID: 15584901, 8100523

Step 3. DPP4(1-766) hydrolyzes Glucose-dependent Insulinotropic Polypeptide (GIP)
Reaction: GIP(52-93) → GIP(54-93)
Location: extracellular region
Catalysed by: DPP4(1-766) [plasma membrane], serine-type endopeptidase activity (EC 3.4.21.-)
PMID: 15584901, 8100523

Step 4. ProGIP translocates from the ER Lumen to secretory granules
Reaction: GIP(22-153) [endoplasmic reticulum lumen] → GIP(22-153) [secretory granule lumen]
PMID: 10366038

Genes (4): DPP4, G3MZT6, G5E5H9, GIP